One subsystem of EMBL GEMs Thermoanaerobacter cellulolyticus NA10, a genome-scale metabolic model of Thermoanaerobacter cellulolyticus NA10: 4 reactions and 7 genes.
The model file names no subsystems; reactions are grouped by the subsystem or pathway that their identifiers have in BiGG, VMH, KEGG or MetaCyc, so a group may be only a fragment of its pathway.

1. Murein L,D-endopeptidase (murein5px3p) (periplasm)
   H2O + Two disacharide linked murein units, pentapeptide corsslinked tripeptide (A2pm->A2pm) (middle of chain) -> Two linked disacharide pentapeptide and tripeptide murein units (uncrosslinked, middle of chain)  (periplasm)
   Genes: WP_045164496.1 or WP_045164786.1 or WP_045165552.1

2. Murein lytic transglycosylase (murein4p3p) (periplasm)
   Two linked disacharide tetrapeptide and tripeptide murein units (uncrosslinked, middle of chain) -> N-Acetyl-D-glucosamine(anhydrous)N-Acetylmuramyl-tripeptide + N-Acetyl-D-glucosamine(anhydrous)N-Acetylmuramyl-tetrapeptide  (periplasm)
   Genes: WP_045164568.1 or WP_045164804.1

3. N-Acetyl-D-glucosamine(anhydrous)N-Acetylmuramyl-tripeptide amidase (periplasm)
   N-Acetyl-D-glucosamine(anhydrous)N-Acetylmuramyl-tripeptide + H2O -> L-alanine-D-glutamate-meso-2,6-diaminoheptanedioate + N-Acetyl-D-glucosamine(anhydrous)N-Acetylmuramic acid  (periplasm)
   Genes: WP_045165693.1 or WP_045165773.1

4. N-Acetyl-D-glucosamine(anhydrous)N-Acetylmuramyl-tetrapeptide amidase (periplasm)
   N-Acetyl-D-glucosamine(anhydrous)N-Acetylmuramyl-tetrapeptide + H2O -> L-alanine-D-glutamate-meso-2,6-diaminoheptanedioate-D-alanine + N-Acetyl-D-glucosamine(anhydrous)N-Acetylmuramic acid  (periplasm)
   Genes: WP_045165693.1 or WP_045165773.1

Subsystem: Murein Recycling